Glycogen biosynthesis in Isoptericola sediminis

Class: Glycan biosynthesis. Proteins placed by automatic annotation (unreviewed entries).

Member: glucose-1-phosphate adenylyltransferase (EC 2.7.7.27). Genes: glgC (HLI28_02225, A0A849JST6)
  alpha-D-glucose 1-phosphate + ATP + H(+) = ADP-alpha-D-glucose + diphosphate [RHEA:12120]
Member: maltokinase (EC 2.7.1.175). Genes: HLI28_00375 (A0A849KBM7)
  D-maltose + ATP = alpha-maltose 1-phosphate + ADP + H(+) [RHEA:31915]
Other members. Genes: glgB (HLI28_00370, A0A849JRQ8)
